EMBL GEMs Reinekea blandensis MED297: Transport, Inner Membrane (part 2 of 2)
Organism: Reinekea blandensis MED297
150 reactions and 88 genes.
The model file names no subsystems; reactions are grouped by the subsystem or pathway that their identifiers have in BiGG, VMH, KEGG or MetaCyc, so a group may be only a fragment of its pathway.

84. Phosphatidate transport via ABC system (n-C14:0, periplasm) (PA140abcpp)
   ATP [cytosol] + H2O [cytosol] + 1,2-ditetradecanoyl-sn-glycerol 3-phosphate [cytosol] -> ADP [cytosol] + H+ [cytosol] + Phosphate [cytosol] + 1,2-ditetradecanoyl-sn-glycerol 3-phosphate [periplasm]
   Genes: WP_008045119.1 or WP_008047173.1 or WP_040557485.1

85. Phosphatidate transport via ABC system (n-C14:1, periplasm) (PA141abcpp)
   ATP [cytosol] + H2O [cytosol] + 1,2-ditetradec-7-enoyl-sn-glycerol 3-phosphate [cytosol] -> ADP [cytosol] + H+ [cytosol] + Phosphate [cytosol] + 1,2-ditetradec-7-enoyl-sn-glycerol 3-phosphate [periplasm]
   Genes: WP_008045119.1 or WP_008047173.1 or WP_040557485.1

86. Phosphatidate transport via ABC system (n-C16:0, periplasm) (PA160abcpp)
   ATP [cytosol] + H2O [cytosol] + 1,2-dihexadecanoyl-sn-glycerol 3-phosphate [cytosol] -> ADP [cytosol] + H+ [cytosol] + Phosphate [cytosol] + 1,2-dihexadecanoyl-sn-glycerol 3-phosphate [periplasm]
   Genes: WP_008045119.1 or WP_008047173.1 or WP_040557485.1

87. Phosphatidate transport via ABC system (n-C16:1, periplasm) (PA161abcpp)
   ATP [cytosol] + H2O [cytosol] + 1,2-dihexadec-9-enoyl-sn-glycerol 3-phosphate [cytosol] -> ADP [cytosol] + H+ [cytosol] + Phosphate [cytosol] + 1,2-dihexadec-9-enoyl-sn-glycerol 3-phosphate [periplasm]
   Genes: WP_008045119.1 or WP_008047173.1 or WP_040557485.1

88. Phosphatidate transport via ABC system (n-C18:0, periplasm) (PA180abcpp)
   ATP [cytosol] + H2O [cytosol] + 1,2-dioctadecanoyl-sn-glycerol 3-phosphate [cytosol] -> ADP [cytosol] + H+ [cytosol] + Phosphate [cytosol] + 1,2-dioctadecanoyl-sn-glycerol 3-phosphate [periplasm]
   Genes: WP_008045119.1 or WP_008047173.1 or WP_040557485.1

89. Phosphatidate transport via ABC system (n-C18:1, periplasm) (PA181abcpp)
   ATP [cytosol] + H2O [cytosol] + 1,2-dioctadec-11-enoyl-sn-glycerol 3-phosphate [cytosol] -> ADP [cytosol] + H+ [cytosol] + Phosphate [cytosol] + 1,2-dioctadec-11-enoyl-sn-glycerol 3-phosphate [periplasm]
   Genes: WP_008045119.1 or WP_008047173.1 or WP_040557485.1

90. Phenylacetic acid transport via sodium symport MSF (PACt3)
   Sodium [periplasm] + Phenylacetic acid [periplasm] <-> Sodium [cytosol] + Phenylacetic acid [cytosol]

91. Phosphatidylethanolamine transport via ABC system (n-C12:0, periplasm) (PE120abcpp)
   ATP [cytosol] + H2O [cytosol] + Phosphatidylethanolamine (didodecanoyl, n-C12:0) [cytosol] -> ADP [cytosol] + H+ [cytosol] + Phosphate [cytosol] + Phosphatidylethanolamine (didodecanoyl, n-C12:0) [periplasm]
   Genes: WP_008045119.1 or WP_008046172.1 or WP_008047173.1 or WP_040557485.1

92. Phosphatidylethanolamine transport via ABC system (n-C14:0, periplasm) (PE140abcpp)
   ATP [cytosol] + H2O [cytosol] + Phosphatidylethanolamine (ditetradecanoyl, n-C14:0) [cytosol] -> ADP [cytosol] + H+ [cytosol] + Phosphate [cytosol] + Phosphatidylethanolamine (ditetradecanoyl, n-C14:0) [periplasm]
   Genes: WP_008045119.1 or WP_008047173.1 or WP_040557485.1

93. Phosphatidylethanolamine transport via ABC system (n-C14:1, periplasm) (PE141abcpp)
   ATP [cytosol] + H2O [cytosol] + Phosphatidylethanolamine (ditetradec-7-enoyl, n-C14:1) [cytosol] -> ADP [cytosol] + H+ [cytosol] + Phosphate [cytosol] + Phosphatidylethanolamine (ditetradec-7-enoyl, n-C14:1) [periplasm]
   Genes: WP_008045119.1 or WP_008047173.1 or WP_040557485.1

94. Phosphatidylethanolamine transport via ABC system (n-C16:0, periplasm) (PE160abcpp)
   ATP [cytosol] + H2O [cytosol] + Phosphatidylethanolamine (dihexadecanoyl, n-C16:0) [cytosol] -> ADP [cytosol] + H+ [cytosol] + Phosphate [cytosol] + Phosphatidylethanolamine (dihexadecanoyl, n-C16:0) [periplasm]
   Genes: WP_008045119.1 or WP_008046172.1 or WP_008047173.1 or WP_040557485.1

95. Phosphatidylethanolamine transport via ABC system (n-C16:1, periplasm) (PE161abcpp)
   ATP [cytosol] + H2O [cytosol] + Phosphatidylethanolamine (dihexadec-9enoyl, n-C16:1) [cytosol] -> ADP [cytosol] + H+ [cytosol] + Phosphate [cytosol] + Phosphatidylethanolamine (dihexadec-9enoyl, n-C16:1) [periplasm]
   Genes: WP_008045119.1 or WP_008046172.1 or WP_008047173.1 or WP_040557485.1

96. Phosphatidylethanolamine transport via ABC system (n-C18:0, periplasm) (PE180abcpp)
   ATP [cytosol] + H2O [cytosol] + Phosphatidylethanolamine (dioctadecanoyl, n-C18:0) [cytosol] -> ADP [cytosol] + H+ [cytosol] + Phosphate [cytosol] + Phosphatidylethanolamine (dioctadecanoyl, n-C18:0) [periplasm]
   Genes: WP_008045119.1 or WP_008046172.1 or WP_008047173.1 or WP_040557485.1

97. Phosphatidylethanolamine transport via ABC system (n-C18:1, periplasm) (PE181abcpp)
   ATP [cytosol] + H2O [cytosol] + Phosphatidylethanolamine (dioctadec-11-enoyl, n-C18:1) [cytosol] -> ADP [cytosol] + H+ [cytosol] + Phosphate [cytosol] + Phosphatidylethanolamine (dioctadec-11-enoyl, n-C18:1) [periplasm]
   Genes: WP_008045119.1 or WP_008046172.1 or WP_008047173.1 or WP_040557485.1

98. Phosphatidylglycerol transport via ABC system (n-C12:0, periplasm) (PG120abcpp)
   ATP [cytosol] + H2O [cytosol] + Phosphatidylglycerol (didodecanoyl, n-C12:0) [cytosol] -> ADP [cytosol] + H+ [cytosol] + Phosphate [cytosol] + Phosphatidylglycerol (didodecanoyl, n-C12:0) [periplasm]
   Genes: WP_008045119.1 or WP_008047173.1 or WP_040557485.1

99. Phosphatidylglycerol transport via ABC system (n-C14:0, periplasm) (PG140abcpp)
   ATP [cytosol] + H2O [cytosol] + Phosphatidylglycerol (ditetradecanoyl, n-C14:0) [cytosol] -> ADP [cytosol] + H+ [cytosol] + Phosphate [cytosol] + Phosphatidylglycerol (ditetradecanoyl, n-C14:0) [periplasm]
   Genes: WP_008045119.1 or WP_008047173.1 or WP_040557485.1

100. Phosphatidylglycerol transport via ABC system (n-C14:1, periplasm) (PG141abcpp)
   ATP [cytosol] + H2O [cytosol] + Phosphatidylglycerol (ditetradec-7-enoyl, n-C14:1) [cytosol] -> ADP [cytosol] + H+ [cytosol] + Phosphate [cytosol] + Phosphatidylglycerol (ditetradec-7-enoyl, n-C14:1) [periplasm]
   Genes: WP_008045119.1 or WP_008047173.1 or WP_040557485.1

101. Phosphatidylglycerol transport via ABC system (n-C16:0, periplasm) (PG160abcpp)
   ATP [cytosol] + H2O [cytosol] + Phosphatidylglycerol (dihexadecanoyl, n-C16:0) [cytosol] -> ADP [cytosol] + H+ [cytosol] + Phosphate [cytosol] + Phosphatidylglycerol (dihexadecanoyl, n-C16:0) [periplasm]
   Genes: WP_008045119.1 or WP_008047173.1 or WP_040557485.1

102. Phosphatidylglycerol transport via ABC system (n-C16:1, periplasm) (PG161abcpp)
   ATP [cytosol] + H2O [cytosol] + Phosphatidylglycerol (dihexadec-9-enoyl, n-C16:1) [cytosol] -> ADP [cytosol] + H+ [cytosol] + Phosphate [cytosol] + Phosphatidylglycerol (dihexadec-9-enoyl, n-C16:1) [periplasm]
   Genes: WP_008045119.1 or WP_008047173.1 or WP_040557485.1

103. Phosphatidylglycerol transport via ABC system (n-C18:0, periplasm) (PG180abcpp)
   ATP [cytosol] + H2O [cytosol] + Phosphatidylglycerol (dioctadecanoyl, n-C18:0) [cytosol] -> ADP [cytosol] + H+ [cytosol] + Phosphate [cytosol] + Phosphatidylglycerol (dioctadecanoyl, n-C18:0) [periplasm]
   Genes: WP_008045119.1 or WP_008047173.1 or WP_040557485.1

104. Phosphatidylglycerol transport via ABC system (n-C18:1, periplasm) (PG181abcpp)
   ATP [cytosol] + H2O [cytosol] + Phosphatidylglycerol (dioctadec-11-enoyl, n-C18:1) [cytosol] -> ADP [cytosol] + H+ [cytosol] + Phosphate [cytosol] + Phosphatidylglycerol (dioctadec-11-enoyl, n-C18:1) [periplasm]
   Genes: WP_008045119.1 or WP_008047173.1 or WP_040557485.1

105. Phosphatidylglycerophosphate transport via ABC system (n-C12:0, periplasm) (PGP120abcpp)
   ATP [cytosol] + H2O [cytosol] + Phosphatidylglycerophosphate (didodecanoyl, n-C12:0) [cytosol] -> ADP [cytosol] + H+ [cytosol] + Phosphate [cytosol] + Phosphatidylglycerophosphate (didodecanoyl, n-C12:0) [periplasm]
   Genes: WP_008045119.1 or WP_008046172.1 or WP_008047173.1 or WP_040557485.1

106. Phosphatidylglycerophosphate transport via ABC system (n-C14:0, periplasm) (PGP140abcpp)
   ATP [cytosol] + H2O [cytosol] + Phosphatidylglycerophosphate (ditetradecanoyl, n-C14:0) [cytosol] -> ADP [cytosol] + H+ [cytosol] + Phosphate [cytosol] + Phosphatidylglycerophosphate (ditetradecanoyl, n-C14:0) [periplasm]
   Genes: WP_008045119.1 or WP_008047173.1 or WP_040557485.1

107. Phosphatidylglycerophosphate transport via ABC system (n-C14:1, periplasm) (PGP141abcpp)
   ATP [cytosol] + H2O [cytosol] + Phosphatidylglycerophosphate (ditetradec-7-enoyl, n-C14:1) [cytosol] -> ADP [cytosol] + H+ [cytosol] + Phosphate [cytosol] + Phosphatidylglycerophosphate (ditetradec-7-enoyl, n-C14:1) [periplasm]
   Genes: WP_008045119.1 or WP_008047173.1 or WP_040557485.1

108. Phosphatidylglycerophosphate transport via ABC system (n-C16:0, periplasm) (PGP160abcpp)
   ATP [cytosol] + H2O [cytosol] + Phosphatidylglycerophosphate (dihexadecanoyl, n-C16:0) [cytosol] -> ADP [cytosol] + H+ [cytosol] + Phosphate [cytosol] + Phosphatidylglycerophosphate (dihexadecanoyl, n-C16:0) [periplasm]
   Genes: WP_008045119.1 or WP_008046172.1 or WP_008047173.1 or WP_040557485.1

109. Phosphatidylglycerophosphate transport via ABC system (n-C16:1, periplasm) (PGP161abcpp)
   ATP [cytosol] + H2O [cytosol] + Phosphatidylglycerophosphate (dihexadec-9-enoyl, n-C16:1) [cytosol] -> ADP [cytosol] + H+ [cytosol] + Phosphate [cytosol] + Phosphatidylglycerophosphate (dihexadec-9-enoyl, n-C16:1) [periplasm]
   Genes: WP_008045119.1 or WP_008046172.1 or WP_008047173.1 or WP_040557485.1

110. Phosphatidylglycerophosphate transport via ABC system (n-C18:0, periplasm) (PGP180abcpp)
   ATP [cytosol] + H2O [cytosol] + Phosphatidylglycerophosphate (dioctadecanoyl, n-C18:0) [cytosol] -> ADP [cytosol] + H+ [cytosol] + Phosphate [cytosol] + Phosphatidylglycerophosphate (dioctadecanoyl, n-C18:0) [periplasm]
   Genes: WP_008045119.1 or WP_008046172.1 or WP_008047173.1 or WP_040557485.1

111. Phosphatidylglycerophosphate transport via ABC system (n-C18:1, periplasm) (PGP181abcpp)
   ATP [cytosol] + H2O [cytosol] + Phosphatidylglycerophosphate (dioctadec-11-enoyl, n-C18:1) [cytosol] -> ADP [cytosol] + H+ [cytosol] + Phosphate [cytosol] + Phosphatidylglycerophosphate (dioctadec-11-enoyl, n-C18:1) [periplasm]
   Genes: WP_008045119.1 or WP_008046172.1 or WP_008047173.1 or WP_040557485.1

112. H+/Propionate symporter (periplasm) (PPAt2pp)
   H+ [periplasm] + Propionate (n-C3:0) [periplasm] -> H+ [cytosol] + Propionate (n-C3:0) [cytosol]
   Genes: WP_008044968.1

113. Na+/Propionate symporter (periplasm) (PPAt4pp)
   Sodium [periplasm] + Propionate (n-C3:0) [periplasm] -> Sodium [cytosol] + Propionate (n-C3:0) [cytosol]
   Genes: WP_008044968.1 or WP_008045712.1

114. L-proline transport via ABC system (periplasm) (PROabcpp)
   ATP [cytosol] + H2O [cytosol] + L-Proline [periplasm] -> ADP [cytosol] + H+ [cytosol] + Phosphate [cytosol] + L-Proline [cytosol]
   Genes: (WP_008045396.1 and WP_008045398.1 and WP_008045399.1) or (WP_008047695.1 and WP_008047696.1 and WP_008047698.1)

115. L-Prolinylglycine (Pro-Gly) transport via ABC system (periplasm) (PROGLYabcpp)
   ATP [cytosol] + H2O [cytosol] + L-Prolinylglycine [periplasm] -> ADP [cytosol] + H+ [cytosol] + Phosphate [cytosol] + L-Prolinylglycine [cytosol]
   Genes: WP_008043426.1 and WP_008046193.1 and WP_008046194.1 and WP_008046195.1 and WP_008046214.1

116. Na+/Proline-L symporter (periplasm) (PROt4pp)
   Sodium [periplasm] + L-Proline [periplasm] -> Sodium [cytosol] + L-Proline [cytosol]
   Genes: WP_008045712.1

117. Putrescine transport via ABC system (periplasm) (PTRCabcpp), EC 3.6.3.31
   ATP [cytosol] + H2O [cytosol] + Putrescine [periplasm] -> ADP [cytosol] + H+ [cytosol] + Phosphate [cytosol] + Putrescine [cytosol]
   Genes: WP_008045496.1 and WP_008045497.1 and WP_008045498.1 and WP_040557329.1

118. Pyruvate transport via sodium symport (PYRt4pp)
   Sodium [periplasm] + Pyruvate [periplasm] -> Sodium [cytosol] + Pyruvate [cytosol]
   Genes: WP_008044968.1

119. D-ribose transport via ABC system (periplasm) (RIBabcpp), EC 3.6.3.17
   ATP [cytosol] + H2O [cytosol] + D-Ribose [periplasm] -> ADP [cytosol] + H+ [cytosol] + Phosphate [cytosol] + D-Ribose [cytosol]
   Genes: WP_008045360.1 or (WP_008045314.1 and WP_008045315.1 and WP_008045316.1) or (WP_008045314.1 and WP_008045315.1 and WP_008045316.1 and WP_008045319.1)

120. Salmochelin S4 transport via ABC system periplasm (SALCHS4abcpp)
   ATP [cytosol] + H2O [cytosol] + Salmochelin-S4 [cytosol] -> ADP [cytosol] + H+ [cytosol] + Phosphate [cytosol] + Salmochelin-S4 [periplasm]
   Genes: WP_050762922.1

121. Sucrose transport via PEP:Pyr  (periplasm) (SUCptspp)
   Phosphoenolpyruvate [cytosol] + Sucrose [periplasm] -> Pyruvate [cytosol] + Sucrose 6-phosphate [cytosol]

122. Taurine transport via ABC system (periplasm) (TAURabcpp), EC 3.6.3.36
   ATP [cytosol] + H2O [cytosol] + Taurine [periplasm] -> ADP [cytosol] + H+ [cytosol] + Phosphate [cytosol] + Taurine [cytosol]

123. Thymidine transport in via proton symport (periplasm) (THMDt2pp)
   H+ [periplasm] + Thymidine [periplasm] <-> H+ [cytosol] + Thymidine [cytosol]

124. L-threonine transport via ABC system (periplasm) (THRabcpp)
   ATP [cytosol] + H2O [cytosol] + L-Threonine [periplasm] -> ADP [cytosol] + H+ [cytosol] + Phosphate [cytosol] + L-Threonine [cytosol]
   Genes: WP_008041880.1 and WP_008041883.1 and WP_008041886.1 and WP_008043476.1 and WP_008046596.1

125. Uridine transport in via proton symport (periplasm) (URIt2pp)
   H+ [periplasm] + Uridine [periplasm] <-> H+ [cytosol] + Uridine [cytosol]

126. L-valine transport via ABC system (periplasm) (VALabcpp)
   ATP [cytosol] + H2O [cytosol] + L-Valine [periplasm] -> ADP [cytosol] + H+ [cytosol] + Phosphate [cytosol] + L-Valine [cytosol]
   Genes: WP_008041880.1 and WP_008041883.1 and WP_008041886.1 and WP_008043476.1 and WP_008046596.1

127. Xanthosine transport via proton symport (periplasm) (XTSNt2rpp)
   H+ [periplasm] + Xanthosine [periplasm] <-> H+ [cytosol] + Xanthosine [cytosol]

128. D-xylose transport via ABC system (periplasm) (XYLabcpp)
   ATP [cytosol] + H2O [cytosol] + D-Xylose [periplasm] -> ADP [cytosol] + H+ [cytosol] + Phosphate [cytosol] + D-Xylose [cytosol]
   Genes: WP_008045358.1 and WP_008045360.1 and WP_008045362.1

129. D-xylose transport in via proton symport (periplasm) (XYLt2pp)
   H+ [periplasm] + D-Xylose [periplasm] -> H+ [cytosol] + D-Xylose [cytosol]
   Genes: WP_008045912.1

130. L-xylulose transport in via proton symport (periplasm) (XYLUt2pp)
   H+ [periplasm] + L-Xylulose [periplasm] -> H+ [cytosol] + L-Xylulose [cytosol]
   Genes: WP_008042641.1 and WP_008044834.1 and WP_040556991.1

131. L-arginine transport via ABC system (periplasm) (ARGabcpp), EC 3.6.3.21
   ATP [cytosol] + H2O [cytosol] + L-Arginine [periplasm] -> ADP [cytosol] + L-Arginine [cytosol] + H+ [cytosol] + Phosphate [cytosol]
   Genes: (WP_008044764.1 and WP_008046215.1 and WP_008046219.1 and WP_008046224.1) or (WP_008046215.1 and WP_008046219.1 and WP_008046224.1 and WP_040557273.1)

132. Arginine/ornithine antiporter (periplasm) (ARGORNt7pp)
   Ornithine [cytosol] + L-Arginine [periplasm] <-> L-Arginine [cytosol] + Ornithine [periplasm]

133. L-arginine transport out via proton antiport (cytoplasm to periplasm) (ARGt3pp)
   L-Arginine [cytosol] + H+ [periplasm] -> H+ [cytosol] + L-Arginine [periplasm]
   Genes: WP_008042152.1

134. Ornithine transport via ABC system (periplasm) (ORNabcpp), EC 3.6.3.21
   ATP [cytosol] + H2O [cytosol] + Ornithine [periplasm] -> ADP [cytosol] + H+ [cytosol] + Ornithine [cytosol] + Phosphate [cytosol]
   Genes: (WP_008044764.1 and WP_008046215.1 and WP_008046219.1 and WP_008046224.1) or (WP_008046215.1 and WP_008046219.1 and WP_008046224.1 and WP_040557273.1)

135. Arsenate reversible transport via symport (periplasm) (ASO4rt2rpp)
   H+ [periplasm] + Arsenate [periplasm] <-> Arsenate [cytosol] + H+ [cytosol]

136. Arsenate transporter via sodium antiport (periplasm) (ASO4t4pp)
   Arsenate [cytosol] + Sodium [periplasm] -> Sodium [cytosol] + Arsenate [periplasm]
   Genes: WP_008045446.1

137. L-cysteine export via ABC system (cytoplasm to periplasm) (CYSabc2pp), EC 3.6.3.21
   ATP [cytosol] + L-Cysteine [cytosol] + H2O [cytosol] -> ADP [cytosol] + H+ [cytosol] + Phosphate [cytosol] + L-Cysteine [periplasm]
   Genes: WP_008046003.1 and WP_008046004.1

138. L-cysteine uptake via ABC system (periplasm) (CYSabcpp), EC 3.6.3.21
   ATP [cytosol] + H2O [cytosol] + L-Cysteine [periplasm] -> ADP [cytosol] + L-Cysteine [cytosol] + H+ [cytosol] + Phosphate [cytosol]
   Genes: WP_008046453.1 and WP_008046458.1 and WP_008046459.1

139. L-cysteine export via facilitated transport (CYStpp)
   L-Cysteine [cytosol] -> L-Cysteine [periplasm]
   Genes: WP_008042864.1 or WP_008046182.1 or WP_008046386.1

140. D-arabinose transport via proton symport (periplasm) (DARBt2rpp)
   H+ [periplasm] + D Arabinose [periplasm] -> H+ [cytosol] + D Arabinose [cytosol]
   Genes: WP_008044790.1

141. D-arabinose transport via proton antiport (periplasm) (DARBt3ipp)
   H+ [periplasm] + D Arabinose [cytosol] -> H+ [cytosol] + D Arabinose [periplasm]
   Genes: WP_008041942.1

142. Formate transport via proton symport (uptake only, periplasm) (FORt2pp)
   Formate [periplasm] + H+ [periplasm] -> Formate [cytosol] + H+ [cytosol]
   Genes: WP_008047827.1

143. Formate transport via diffusion (cytoplasm to periplasm) (FORtppi)
   Formate [cytosol] -> Formate [periplasm]
   Genes: WP_008047827.1

144. Oxalate:Formate antiporter (periplasm) (OXFOt4pp)
   Formate [cytosol] + Oxalate [periplasm] <-> Oxalate [cytosol] + Formate [periplasm]
   Genes: WP_008042143.1

145. Indole transport via proton symport, irreversible (periplasm) (INDOLEt2pp)
   H+ [cytosol] + Indole [cytosol] -> H+ [periplasm] + Indole [periplasm]
   Genes: WP_083779307.1 or (WP_008041998.1 and WP_083779307.1) or (WP_008041998.1 and WP_083779307.1 and WP_083779399.1)

146. Indole transport via proton symport, reversible (periplasm) (INDOLEt2rpp)
   H+ [periplasm] + Indole [periplasm] <-> H+ [cytosol] + Indole [cytosol]

147. L-lysine transport via ABC system (periplasm) (LYSabcpp), EC 3.6.3.21
   ATP [cytosol] + H2O [cytosol] + L-Lysine [periplasm] -> ADP [cytosol] + H+ [cytosol] + L-Lysine [cytosol] + Phosphate [cytosol]
   Genes: (WP_008044764.1 and WP_008046215.1 and WP_008046219.1 and WP_008046224.1) or (WP_008046215.1 and WP_008046219.1 and WP_008046224.1 and WP_040557273.1)

148. L-lysine transport out via proton antiport (cytoplasm to periplasm) (LYSt3pp)
   L-Lysine [cytosol] + H+ [periplasm] -> H+ [cytosol] + L-Lysine [periplasm]
   Genes: WP_008042023.1 or WP_008042152.1

149. Spermidine transport via ABC system (periplasm) (SPMDabcpp), EC 3.6.3.31
   ATP [cytosol] + H2O [cytosol] + Spermidine [periplasm] -> ADP [cytosol] + H+ [cytosol] + Phosphate [cytosol] + Spermidine [cytosol]
   Genes: WP_008045496.1 and WP_008045497.1 and WP_008045498.1 and WP_040557329.1

150. Spermidine transport out via proton antiport (periplasm) (SPMDt3pp)
   Spermidine [cytosol] + H+ [periplasm] -> H+ [cytosol] + Spermidine [periplasm]
   Genes: WP_008047916.1